D-myo-inositol (1,4,5)-trisphosphate degradation

Organism: Cajanus Cajan
Source: PigeonpeaCyc enzyme list, placed on PMN pathways by enzyme name (computationally predicted pathway/genome database)

Identifier: PWY-6363
Pathway class: Cyclitol Degradation
Linked pathways: myo-inositol -> 3-phosphoinositide biosynthesis -> D-myo-inositol (1,4,5)-trisphosphate biosynthesis; D-myo-inositol (1,4,5)-trisphosphate -> D-myo-inositol (1,4,5)-trisphosphate biosynthesis
Evidence in the reference record: computational

Summary (from the reference record of this pathway):
Summary from MetaCyc: D-myo-inositol (1,4,5)-trisphosphate is a secondary messenger molecule used in signal transduction and lipid signaling in eukaryotic cells. It mediates the biological response of a large number of hormones and neurotransmitters in target cells by regulating calcium release from intracellular stores. D-myo-inositol (1,4,5)-trisphosphate is synthesized by hydrolysis of phosphatidylinositol 4,5-bisphosphate (PIP2), a phospholipid that is located in the plasma membrane, by the action of phospholipase C, as described in D-myo-inositol (1,4,5)-trisphosphate biosynthesis. Once formed, the levels of D-myo-inositol (1,4,5)-trisphosphate are tightly regulated by two mechanisms. In the first mechanism, which is described in this pathway, the compound is dephosphorylated in three successive steps, via D-myo-inositol (1,4)-bisphosphate and 1D-myo-inositol 4-monophosphate [PMID 6285891, 6095097], providing myo-inositol that can be recycled to the plasma membrane as posphatidylinositol. In the second mechanism, D-myo-inositol (1,4,5)-trisphosphate is phosphorylated further to generate additional phosphoinositol compounds, many of which play key roles in various cellular processes (see D-myo-inositol (1,3,4)-trisphosphate biosynthesis).

Reaction steps:
1. H2O + D-myo-inositol (1,4,5)-trisphosphate => D-myo-inositol (1,4)-bisphosphate + phosphate (EC 3.1.3.56; 3.1.3.56-RXN)
   enzyme: Ins(1,4,5)P3 5-phosphatase, encoded by CAJAN_12952.1, CAJAN_24545.1, CAJAN_01452.1, CAJAN_16074.1
2. D-myo-inositol (1,4)-bisphosphate + H2O => phosphate + 1D-myo-inositol 4-monophosphate (EC 3.1.3.57; 3.1.3.57-RXN)
   enzyme: inositol 1,4-bisphosphate 1-phosphatase, encoded by CAJAN_26781.1, CAJAN_17044.1
3. 1D-myo-inositol 4-monophosphate + H2O => myo-inositol + phosphate (EC 3.1.3.25; RXN-10952)
   no enzyme is linked to this step in the database

Genes (6): CAJAN_12952.1, CAJAN_24545.1, CAJAN_01452.1, CAJAN_16074.1, CAJAN_26781.1, CAJAN_17044.1
